A KEGG organism pathway
Organism: Dickeya poaceiphila (Prokaryotes > Bacteria > Enterobacteria > Dickeya)
Derived from the reference map by orthology, which does not show that the pathway is active here.

Reactions
* Chloroacetic acid => Glycolate. Chloroacetic acid + H2O <=> Glycolate + Hydrochloric acid (R05287, EC 3.8.1.2). Catalysed by 2-haloacid dehalogenase: Dpoa569_001193.
* trans-3-Chloro-2-propene-1-ol => trans-3-Chloroallyl aldehyde. trans-3-Chloro-2-propene-1-ol + NAD+ <=> trans-3-Chloroallyl aldehyde + NADH + H+ (R05233, EC 1.1.1.1). Catalysed by S-(hydroxymethyl)glutathione dehydrogenase / alcohol dehydrogenase: Dpoa569_002169; acetaldehyde dehydrogenase / alcohol dehydrogenase: adhE (Dpoa569_001984); alcohol dehydrogenase: yiaY (Dpoa569_001715).
* cis-3-Chloro-2-propene-1-ol => cis-3-Chloroallyl aldehyde. cis-3-Chloro-2-propene-1-ol + NAD+ <=> cis-3-Chloroallyl aldehyde + NADH + H+ (R05234, EC 1.1.1.1). Catalysed by S-(hydroxymethyl)glutathione dehydrogenase / alcohol dehydrogenase: Dpoa569_002169; acetaldehyde dehydrogenase / alcohol dehydrogenase: adhE; alcohol dehydrogenase: yiaY.

Name of this pathway: Chloroalkane and chloroalkene degradation - Dickeya poaceiphila
KEGG pathway dic00625
Class: Metabolism > Xenobiotics biodegradation and metabolism
